Organism: Calamus simplicifolius
Source: MapMan bin assignment (PLAZA 5.0)

Subgroup 1 (3):
CALSI_Maker00012243 CALSI_Maker00017470 CALSI_Maker00022819

Subgroup 2 (4):
CALSI_Maker00038720, CALSI_Maker00021654, CALSI_Maker00049464, CALSI_Maker00014833

Subgroup 3 (2):
CALSI_Maker00013064, CALSI_Maker00037950

Subgroup 4 (69):
CALSI_Maker00026549, CALSI_Maker00016013, CALSI_Maker00030750, CALSI_Maker00044140, CALSI_Maker00034801, CALSI_Maker00036211, CALSI_Maker00023985, CALSI_Maker00019032, CALSI_Maker00047436, CALSI_Maker00038087, CALSI_Maker00049976, CALSI_Maker00049856, CALSI_Maker00033381, CALSI_Maker00023403, CALSI_Maker00002862, CALSI_Maker00046927, CALSI_Maker00045421, CALSI_Maker00008351, CALSI_Maker00017164, CALSI_Maker00030074, CALSI_Maker00014306, CALSI_Maker00027887, CALSI_Maker00039515, CALSI_Maker00004677, CALSI_Maker00017389,
CALSI_Maker00034438, CALSI_Maker00047434, CALSI_Maker00001159, CALSI_Maker00042931, CALSI_Maker00035945, CALSI_Maker00009377, CALSI_Maker00023289, CALSI_Maker00034746, CALSI_Maker00035682, CALSI_Maker00050543, CALSI_Maker00006980, CALSI_Maker00036532, CALSI_Maker00045473, CALSI_Maker00038072, CALSI_Maker00023143, CALSI_Maker00011467, CALSI_Maker00010129, CALSI_Maker00006423, CALSI_Maker00049861, CALSI_Maker00004654, CALSI_Maker00017515, CALSI_Maker00016743, CALSI_Maker00014548, CALSI_Maker00044192, CALSI_Maker00023382,
CALSI_Maker00031926, CALSI_Maker00024758, CALSI_Maker00040753, CALSI_Maker00039093, CALSI_Maker00012891, CALSI_Maker00041493, CALSI_Maker00009308, CALSI_Maker00017386, CALSI_Maker00038247, CALSI_Maker00000681, CALSI_Maker00034040, CALSI_Maker00029409, CALSI_Maker00018770, CALSI_Maker00039314, CALSI_Maker00046160, CALSI_Maker00041237, CALSI_Maker00006964, CALSI_Maker00038276, CALSI_Maker00009969

Subgroup 5 (122):
CALSI_Maker00000596, CALSI_Maker00000607, CALSI_Maker00001965, CALSI_Maker00002189, CALSI_Maker00002780, CALSI_Maker00002990, CALSI_Maker00003100, CALSI_Maker00003353, CALSI_Maker00003363, CALSI_Maker00003917, CALSI_Maker00004587, CALSI_Maker00005755, CALSI_Maker00006076, CALSI_Maker00006189, CALSI_Maker00006544, CALSI_Maker00006662, CALSI_Maker00006941, CALSI_Maker00007062, CALSI_Maker00007263, CALSI_Maker00007279, CALSI_Maker00007402, CALSI_Maker00007591, CALSI_Maker00008223, CALSI_Maker00009079, CALSI_Maker00009093,
CALSI_Maker00009143, CALSI_Maker00009376, CALSI_Maker00009382, CALSI_Maker00009504, CALSI_Maker00010196, CALSI_Maker00011999, CALSI_Maker00012039, CALSI_Maker00012749, CALSI_Maker00012765, CALSI_Maker00013445, CALSI_Maker00013545, CALSI_Maker00014490, CALSI_Maker00014515, CALSI_Maker00014696, CALSI_Maker00014971, CALSI_Maker00015957, CALSI_Maker00015961, CALSI_Maker00017070, CALSI_Maker00017107, CALSI_Maker00017282, CALSI_Maker00018627, CALSI_Maker00018960, CALSI_Maker00019164, CALSI_Maker00019634, CALSI_Maker00019799,
CALSI_Maker00021023, CALSI_Maker00021633, CALSI_Maker00022248, CALSI_Maker00022395, CALSI_Maker00022818, CALSI_Maker00022823, CALSI_Maker00023020, CALSI_Maker00023285, CALSI_Maker00023541, CALSI_Maker00024355, CALSI_Maker00027180, CALSI_Maker00027504, CALSI_Maker00027812, CALSI_Maker00027965, CALSI_Maker00028251, CALSI_Maker00028520, CALSI_Maker00028629, CALSI_Maker00029174, CALSI_Maker00029302, CALSI_Maker00029411, CALSI_Maker00029796, CALSI_Maker00031686, CALSI_Maker00031760, CALSI_Maker00031927, CALSI_Maker00032262,
CALSI_Maker00032362, CALSI_Maker00032375, CALSI_Maker00032382, CALSI_Maker00032778, CALSI_Maker00033695, CALSI_Maker00034014, CALSI_Maker00034039, CALSI_Maker00034394, CALSI_Maker00034758, CALSI_Maker00035098, CALSI_Maker00035825, CALSI_Maker00037468, CALSI_Maker00037853, CALSI_Maker00038151, CALSI_Maker00038419, CALSI_Maker00038547, CALSI_Maker00039073, CALSI_Maker00039631, CALSI_Maker00039771, CALSI_Maker00040214, CALSI_Maker00040942, CALSI_Maker00041035, CALSI_Maker00041209, CALSI_Maker00041692, CALSI_Maker00041864,
CALSI_Maker00042105, CALSI_Maker00042472, CALSI_Maker00042794, CALSI_Maker00042923, CALSI_Maker00042984, CALSI_Maker00043573, CALSI_Maker00045316, CALSI_Maker00045409, CALSI_Maker00046660, CALSI_Maker00046681, CALSI_Maker00046930, CALSI_Maker00046944, CALSI_Maker00048516, CALSI_Maker00048610, CALSI_Maker00048738, CALSI_Maker00049352, CALSI_Maker00049390, CALSI_Maker00049599, CALSI_Maker00049639, CALSI_Maker00049955, CALSI_Maker00050680, CALSI_Maker00051043

Subgroup 6 (15):
CALSI_Maker00016392, CALSI_Maker00039703, CALSI_Maker00005875, CALSI_Maker00003456, CALSI_Maker00011844, CALSI_Maker00029580, CALSI_Maker00049570, CALSI_Maker00003697, CALSI_Maker00045503, CALSI_Maker00023375, CALSI_Maker00015663, CALSI_Maker00001547, CALSI_Maker00035173, CALSI_Maker00035119, CALSI_Maker00032468

Subgroup 7 (14):
CALSI_Maker00009422, CALSI_Maker00011804, CALSI_Maker00014525, CALSI_Maker00019322, CALSI_Maker00030223, CALSI_Maker00030782, CALSI_Maker00031883, CALSI_Maker00034280, CALSI_Maker00035070, CALSI_Maker00037367, CALSI_Maker00040636, CALSI_Maker00041784, CALSI_Maker00043899, CALSI_Maker00048780

Subgroup 8 (5):
CALSI_Maker00032288, CALSI_Maker00019410, CALSI_Maker00012537, CALSI_Maker00009535, CALSI_Maker00018918

Subgroup 9 (8):
CALSI_Maker00006915 CALSI_Maker00032263 CALSI_Maker00002519 CALSI_Maker00003940 CALSI_Maker00049206 CALSI_Maker00003945 CALSI_Maker00050715 CALSI_Maker00040810

Subgroup 10 (2):
CALSI_Maker00023703, CALSI_Maker00028238

Subgroup 11 (1):
CALSI_Maker00036127

MapMan bin: Protein homeostasis > ubiquitin-proteasome system > ubiquitin-fold protein conjugation > ubiquitin conjugation (ubiquitylation) > ubiquitin-ligase E3 activities > RING-domain E3 ligase activities
Identifier: 19.2.2.1.4.3
Parent bin: Protein homeostasis > ubiquitin-proteasome system > ubiquitin-fold protein conjugation > ubiquitin conjugation (ubiquitylation) > ubiquitin-ligase E3 activities
Child terms with annotated genes: Protein homeostasis > ubiquitin-proteasome system > ubiquitin-fold protein conjugation > ubiquitin conjugation (ubiquitylation) > ubiquitin-ligase E3 activities > RING-domain E3 ligase activities > RING-C2-class E3 ligase (3); Protein homeostasis > ubiquitin-proteasome system > ubiquitin-fold protein conjugation > ubiquitin conjugation (ubiquitylation) > ubiquitin-ligase E3 activities > RING-domain E3 ligase activities > E3 ubiquitin ligase (LOG2/LUL) (4); Protein homeostasis > ubiquitin-proteasome system > ubiquitin-fold protein conjugation > ubiquitin conjugation (ubiquitylation) > ubiquitin-ligase E3 activities > RING-domain E3 ligase activities > E3 ubiquitin ligase (BRG) (2); Protein homeostasis > ubiquitin-proteasome system > ubiquitin-fold protein conjugation > ubiquitin conjugation (ubiquitylation) > ubiquitin-ligase E3 activities > RING-domain E3 ligase activities > RING-HC-class E3 ligase (69); Protein homeostasis > ubiquitin-proteasome system > ubiquitin-fold protein conjugation > ubiquitin conjugation (ubiquitylation) > ubiquitin-ligase E3 activities > RING-domain E3 ligase activities > RING-H2-class ligase activities (122); Protein homeostasis > ubiquitin-proteasome system > ubiquitin-fold protein conjugation > ubiquitin conjugation (ubiquitylation) > ubiquitin-ligase E3 activities > RING-domain E3 ligase activities > RING-v-class E3 ligase (15); Protein homeostasis > ubiquitin-proteasome system > ubiquitin-fold protein conjugation > ubiquitin conjugation (ubiquitylation) > ubiquitin-ligase E3 activities > RING-domain E3 ligase activities > E3 ubiquitin ligase (SINA) (14); Protein homeostasis > ubiquitin-proteasome system > ubiquitin-fold protein conjugation > ubiquitin conjugation (ubiquitylation) > ubiquitin-ligase E3 activities > RING-domain E3 ligase activities > E3 ubiquitin ligase (DA2) (5); Protein homeostasis > ubiquitin-proteasome system > ubiquitin-fold protein conjugation > ubiquitin conjugation (ubiquitylation) > ubiquitin-ligase E3 activities > RING-domain E3 ligase activities > E3 ubiquitin ligase (PIR) (8); Protein homeostasis > ubiquitin-proteasome system > ubiquitin-fold protein conjugation > ubiquitin conjugation (ubiquitylation) > ubiquitin-ligase E3 activities > RING-domain E3 ligase activities > E3 ubiquitin ligase (FLY) (2); Protein homeostasis > ubiquitin-proteasome system > ubiquitin-fold protein conjugation > ubiquitin conjugation (ubiquitylation) > ubiquitin-ligase E3 activities > RING-domain E3 ligase activities > E3 ubiquitin ligase (SNIPER) (1)
